Organism: Corynebacterium mustelae. Proteins placed by automatic annotation (unreviewed entries).

Sub-pathway: IMP from 5-formamido-1-(5-phospho-D-ribosyl)imidazole-4-carboxamide
Step 1 of 1: IMP cyclohydrolase (EC 3.5.4.10); phosphoribosylaminoimidazolecarboxamide formyltransferase (EC 2.1.2.3). Genes: purH (CMUST_04905, A0A0G3GVY2)
  IMP + H2O = 5-formamido-1-(5-phospho-D-ribosyl)imidazole-4-carboxamide [RHEA:18445]
  (6R)-10-formyltetrahydrofolate + 5-amino-1-(5-phospho-beta-D-ribosyl)imidazole-4-carboxamide = 5-formamido-1-(5-phospho-D-ribosyl)imidazole-4-carboxamide + (6S)-5,6,7,8-tetrahydrofolate [RHEA:22192]

Sub-pathway: N(1)-(5-phospho-D-ribosyl)glycinamide from 5-phospho-alpha-D-ribose 1-diphosphate
Step 1 of 2: amidophosphoribosyltransferase (EC 2.4.2.14). Genes: purF (CMUST_12955, A0A0G3H6X1)
  5-phospho-beta-D-ribosylamine + L-glutamate + diphosphate = 5-phospho-alpha-D-ribose 1-diphosphate + L-glutamine + H2O [RHEA:14905]
Step 2 of 2: phosphoribosylamine--glycine ligase (EC 6.3.4.13). Genes: purD (CMUST_13060, A0A0G3H500)
  5-phospho-beta-D-ribosylamine + glycine + ATP = N(1)-(5-phospho-beta-D-ribosyl)glycinamide + ADP + phosphate + H(+) [RHEA:17453]

Sub-pathway: N(2)-formyl-N(1)-(5-phospho-D-ribosyl)glycinamide from N(1)-(5-phospho-D-ribosyl)glycinamide (10-formyl THF route)
Step 1 of 1: phosphoribosylglycinamide formyltransferase 1 (EC 2.1.2.2). Genes: purN (CMUST_04900, A0A0G3H0I1)
  N(1)-(5-phospho-beta-D-ribosyl)glycinamide + (6R)-10-formyltetrahydrofolate = N(2)-formyl-N(1)-(5-phospho-beta-D-ribosyl)glycinamide + (6S)-5,6,7,8-tetrahydrofolate + H(+) [RHEA:15053]

Sub-pathway: N(2)-formyl-N(1)-(5-phospho-D-ribosyl)glycinamide from N(1)-(5-phospho-D-ribosyl)glycinamide (formate route)
Step 1 of 1: phosphoribosylglycinamide formyltransferase 2 (EC 6.3.1.21). Genes: purT (CMUST_13590, A0A0G3H770)
  N(1)-(5-phospho-beta-D-ribosyl)glycinamide + formate + ATP = N(2)-formyl-N(1)-(5-phospho-beta-D-ribosyl)glycinamide + ADP + phosphate + H(+) [RHEA:24829]

Sub-pathway: 5-amino-1-(5-phospho-D-ribosyl)imidazole from N(2)-formyl-N(1)-(5-phospho-D-ribosyl)glycinamide
Step 1 of 2: phosphoribosylformylglycinamidine synthase (EC 6.3.5.3). Genes: purS (CMUST_13015, A0A0G3H0G2), purL (CMUST_13005, A0A0G3H6X6)
  N(2)-formyl-N(1)-(5-phospho-beta-D-ribosyl)glycinamide + L-glutamine + ATP + H2O = 2-formamido-N(1)-(5-O-phospho-beta-D-ribosyl)acetamidine + L-glutamate + ADP + phosphate + H(+) [RHEA:17129]
Step 1 of 2: phosphoribosylformylglycinamidine synthase (EC 6.3.5.3); glutaminase (EC 3.5.1.2). Genes: purQ (CMUST_13010, A0A0G3H4Y9)
  N(2)-formyl-N(1)-(5-phospho-beta-D-ribosyl)glycinamide + L-glutamine + ATP + H2O = 2-formamido-N(1)-(5-O-phospho-beta-D-ribosyl)acetamidine + L-glutamate + ADP + phosphate + H(+) [RHEA:17129]
  L-glutamine + H2O = L-glutamate + NH4(+) [RHEA:15889]
Step 2 of 2: phosphoribosylformylglycinamidine cyclo-ligase (EC 6.3.3.1). Genes: purM (CMUST_12950, A0A0G3H0F7)
  2-formamido-N(1)-(5-O-phospho-beta-D-ribosyl)acetamidine + ATP = 5-amino-1-(5-phospho-beta-D-ribosyl)imidazole + ADP + phosphate + H(+) [RHEA:23032]

Sub-pathway: 5-amino-1-(5-phospho-D-ribosyl)imidazole-4-carboxylate from 5-amino-1-(5-phospho-D-ribosyl)imidazole (N5-CAIR route)
Step 1 of 2: 5-(carboxyamino)imidazole ribonucleotide synthase (EC 6.3.4.18). Genes: purK (CMUST_03655, A0A0G3GWZ4)
  5-amino-1-(5-phospho-beta-D-ribosyl)imidazole + hydrogencarbonate + ATP = 5-carboxyamino-1-(5-phospho-D-ribosyl)imidazole + ADP + phosphate + 2 H(+) [RHEA:19317]
Step 2 of 2: 5-(carboxyamino)imidazole ribonucleotide mutase (EC 5.4.99.18). Genes: purE (CMUST_03660, A0A0G3GV67)
  5-carboxyamino-1-(5-phospho-D-ribosyl)imidazole + H(+) = 5-amino-1-(5-phospho-D-ribosyl)imidazole-4-carboxylate [RHEA:13193]

Sub-pathway: 5-amino-1-(5-phospho-D-ribosyl)imidazole-4-carboxamide from 5-amino-1-(5-phospho-D-ribosyl)imidazole-4-carboxylate
Step 1 of 2: phosphoribosylaminoimidazolesuccinocarboxamide synthase (EC 6.3.2.6). Genes: purC (CMUST_13035, A0A0G3H4Z6)
  5-amino-1-(5-phospho-D-ribosyl)imidazole-4-carboxylate + L-aspartate + ATP = (2S)-2-[5-amino-1-(5-phospho-beta-D-ribosyl)imidazole-4-carboxamido]succinate + ADP + phosphate + 2 H(+) [RHEA:22628]
Step 2 of 2: adenylosuccinate lyase (EC 4.3.2.2). Genes: purB (CMUST_13045, A0A0G3H2C5)
  (2S)-2-[5-amino-1-(5-phospho-beta-D-ribosyl)imidazole-4-carboxamido]succinate = 5-amino-1-(5-phospho-beta-D-ribosyl)imidazole-4-carboxamide + fumarate [RHEA:23920]
  N(6)-(1,2-dicarboxyethyl)-AMP = fumarate + AMP [RHEA:16853]

Pathway: IMP biosynthesis via de novo pathway (purine metabolism) in Corynebacterium mustelae.
